Organism: Hyalangium minutum. Proteins placed by automatic annotation (unreviewed entries).

Member: phosphoenolpyruvate carboxykinase (GTP) (EC 4.1.1.32). Genes: pckG (DB31_1437, A0A085WCA8)
  oxaloacetate + GTP = phosphoenolpyruvate + GDP + CO2 [RHEA:10388]
Member: pyruvate, water dikinase (EC 2.7.9.2). Genes: DB31_8424 (A0A085WHA8), DB31_7461 (A0A085WKL1)
  pyruvate + ATP + H2O = phosphoenolpyruvate + AMP + phosphate + 2 H(+) [RHEA:11364]
Member: glucose-6-phosphate isomerase (EC 5.3.1.9). Genes: pgi (DB31_4022, A0A085W3P9)
  alpha-D-glucose 6-phosphate = beta-D-fructose 6-phosphate [RHEA:11816]
Member: triose-phosphate isomerase (EC 5.3.1.1). Genes: tpiA (DB31_1922, A0A085WB41)
  D-glyceraldehyde 3-phosphate = dihydroxyacetone phosphate [RHEA:18585]

Pathway: gluconeogenesis (carbohydrate biosynthesis) in Hyalangium minutum.
